L-histidine biosynthesis in Microbotryum intermedium

Class: Amino-acid biosynthesis. Proteins placed by automatic annotation (unreviewed entries).

Sub-pathway: L-histidine from 5-phospho-alpha-D-ribose 1-diphosphate
Step 1 of 9: ATP phosphoribosyltransferase (EC 2.4.2.17). Genes: BQ2448_6269 (A0A238FM31)
  1-(5-phospho-beta-D-ribosyl)-ATP + diphosphate = 5-phospho-alpha-D-ribose 1-diphosphate + ATP [RHEA:18473]
Step 3 of 9: phosphoribosyl-AMP cyclohydrolase (EC 3.5.4.19); phosphoribosyl-ATP diphosphatase (EC 3.6.1.31); histidinol dehydrogenase (EC 1.1.1.23). Genes: BQ2448_5228 (A0A238F3J6)
  1-(5-phospho-beta-D-ribosyl)-5'-AMP + H2O = 1-(5-phospho-beta-D-ribosyl)-5-[(5-phospho-beta-D-ribosylamino)methylideneamino]imidazole-4-carboxamide [RHEA:20049]
  1-(5-phospho-beta-D-ribosyl)-ATP + H2O = 1-(5-phospho-beta-D-ribosyl)-5'-AMP + diphosphate + H(+) [RHEA:22828]
  L-histidinol + 2 NAD(+) + H2O = L-histidine + 2 NADH + 3 H(+) [RHEA:20641]
Step 4 of 9: 1-(5-phosphoribosyl)-5-[(5-phosphoribosylamino)methylideneamino]imidazole-4-carboxamide isomerase (EC 5.3.1.16). Genes: BQ2448_2843 (A0A238FDK7)
  1-(5-phospho-beta-D-ribosyl)-5-[(5-phospho-beta-D-ribosylamino)methylideneamino]imidazole-4-carboxamide = 5-[(5-phospho-1-deoxy-D-ribulos-1-ylimino)methylamino]-1-(5-phospho-beta-D-ribosyl)imidazole-4-carboxamide [RHEA:15469]
Step 5 of 9: imidazole glycerol-phosphate synthase (EC 4.3.2.10); glutaminase (EC 3.5.1.2). Genes: BQ2448_5380 (A0A238F4X8)
  5-[(5-phospho-1-deoxy-D-ribulos-1-ylimino)methylamino]-1-(5-phospho-beta-D-ribosyl)imidazole-4-carboxamide + L-glutamine = D-erythro-1-(imidazol-4-yl)glycerol 3-phosphate + 5-amino-1-(5-phospho-beta-D-ribosyl)imidazole-4-carboxamide + L-glutamate + H(+) [RHEA:24793]
  L-glutamine + H2O = L-glutamate + NH4(+) [RHEA:15889]
Step 8 of 9: histidinol-phosphatase (EC 3.1.3.15). Genes: BQ2448_4760 (A0A238FLU7)
  L-histidinol phosphate + H2O = L-histidinol + phosphate [RHEA:14465]
